Organism: Ceratophyllum demersum
Source: MapMan bin assignment (PLAZA 5.0)

Genes assigned to this bin (1):
- CDE02G0735

MapMan bin: Cellular respiration > oxidative phosphorylation > NADH dehydrogenase complex > module Q (electron output) > component NQO5
Identifier: 2.4.1.2.2
Parent bin: Cellular respiration > oxidative phosphorylation > NADH dehydrogenase complex > module Q (electron output)
